GDP-alpha-D-mannose biosynthesis in Trichosporon asahii var. asahii CBS 8904

Class: Nucleotide-sugar biosynthesis. Proteins placed by automatic annotation (unreviewed entries).

Sub-pathway: alpha-D-mannose 1-phosphate from D-fructose 6-phosphate
Step 1 of 2: mannose-6-phosphate isomerase (EC 5.3.1.8). Genes: A1Q2_04574 (K1VK01)
  D-mannose 6-phosphate = D-fructose 6-phosphate [RHEA:12356]
Step 2 of 2: phosphomannomutase (EC 5.4.2.8). Genes: A1Q2_06107 (K1VK59)
  alpha-D-mannose 1-phosphate = D-mannose 6-phosphate [RHEA:11140]

Sub-pathway: GDP-alpha-D-mannose from alpha-D-mannose 1-phosphate (GTP route)
Step 1 of 1: mannose-1-phosphate guanylyltransferase (EC 2.7.7.13). Genes: A1Q2_06379 (K1VRY1)
  alpha-D-mannose 1-phosphate + GTP + H(+) = GDP-alpha-D-mannose + diphosphate [RHEA:15229]
